Organism: Cenchrus purpureus
Source: MapMan bin assignment (PLAZA 5.0)

Reader protein (10):
GWHGAORA004282, GWHGAORA013668, GWHGAORA015782, GWHGAORA029604, GWHGAORA033795, GWHGAORA039200, GWHGAORA041149, GWHGAORA056916, GWHGAORA058777, GWHGAORA065044

Ribonuclease (9):
GWHGAORA004718, GWHGAORA004810, GWHGAORA008566, GWHGAORA008895, GWHGAORA012395, GWHGAORA018185, GWHGAORA037353, GWHGAORA039725, GWHGAORA047487

Type-1A topoisomerase (3):
GWHGAORA048156, GWHGAORA048017, GWHGAORA007673

Plastidial hybrid helicase (2):
GWHGAORA025692, GWHGAORA061198

MapMan bin: RNA biosynthesis > RNA polymerase II-dependent transcription > transcription termination > R-loop removal
Identifier: 15.3.6.2
Parent bin: RNA biosynthesis > RNA polymerase II-dependent transcription > transcription termination
Child terms with annotated genes: RNA biosynthesis > RNA polymerase II-dependent transcription > transcription termination > R-loop removal > R-loop reader protein (ALBA1/2) (10); RNA biosynthesis > RNA polymerase II-dependent transcription > transcription termination > R-loop removal > ribonuclease (RNH1) (9); RNA biosynthesis > RNA polymerase II-dependent transcription > transcription termination > R-loop removal > type-1A topoisomerase (TOP3b) (3); RNA biosynthesis > RNA polymerase II-dependent transcription > transcription termination > R-loop removal > plastidial DNA:RNA hybrid helicase (RHON1) (2)
